Organism: Winogradskyella pacifica. Proteins placed by automatic annotation (unreviewed entries).

Sub-pathway: chorismate from D-erythrose 4-phosphate and phosphoenolpyruvate
Step 3 of 7: 3-dehydroquinate dehydratase (EC 4.2.1.10). Genes: aroQ (DFQ09_102122, A0A3D9MZB5)
  3-dehydroquinate = 3-dehydroshikimate + H2O [RHEA:21096]
Step 5 of 7: shikimate kinase (EC 2.7.1.71). Genes: aroK (DFQ09_103447, A0A3D9N2T9)
  shikimate + ATP = 3-phosphoshikimate + ADP + H(+) [RHEA:13121]
Step 6 of 7: 3-phosphoshikimate 1-carboxyvinyltransferase (EC 2.5.1.19). Genes: aroA (DFQ09_109112, A0A3D9LMU2)
  3-phosphoshikimate + phosphoenolpyruvate = 5-O-(1-carboxyvinyl)-3-phosphoshikimate + phosphate [RHEA:21256]
Step 7 of 7: chorismate synthase (EC 4.2.3.5). Genes: aroC (DFQ09_102577, A0A3D9N040)
  5-O-(1-carboxyvinyl)-3-phosphoshikimate = chorismate + phosphate [RHEA:21020]

Pathway: chorismate biosynthesis (metabolic intermediate biosynthesis) in Winogradskyella pacifica.
